Pathway: Ubiquinone and other terpenoid-quinone biosynthesis - Acinetobacter portensis
KEGG pathway apot00130
Organism: Acinetobacter portensis (Prokaryotes > Bacteria > other Gammaproteobacteria > Acinetobacter)
Derived from the reference map by orthology, which does not show that the pathway is active here.
Class: Metabolism > Metabolism of cofactors and vitamins

Ubiquinone (UQ), also called coenzyme Q, and plastoquinone (PQ) are electron carriers in oxidative phosphorylation and photosynthesis, respectively. The quinoid nucleus of ubiquinone is derived from the shikimate pathway; 4-hydroxybenzoate is directly formed from chorismate in bacteria, while it can be formed from either chorismate or tyrosine in yeast. The following biosynthesis of terpenoid moiety involves reactions of prenylation, decarboxylation, and three hydroxylations alternating with three methylations. The order of these reactions are somewhat different between bacteria and yeast. Phylloquinone (vitamin K1), menaquinone (vitamin K2), and tocopherol (vitamin E) are fat-soluble vitamins. Phylloquinone is a compound present in all photosynthetic plants serving as a cofactor for photosystem I-mediated electron transport. Menaquinone is an obligatory component of the electron-transfer pathway in bacteria.

Ubiquinone biosynthesis, prokaryotes, chorismate (+ polyprenyl-PP) => ubiquinol (module M00117, partly present):
1. Chorismate <=> 4-Hydroxybenzoate. 4-Hydroxybenzoate + Pyruvate <=> Chorismate (R01302, EC 4.1.3.40). Catalysed by chorismate lyase: MZO21_08685.
2. 4-Hydroxybenzoate + all-trans-Polyprenyl diphosphate => 4-Hydroxy-3-polyprenylbenzoate. all-trans-Polyprenyl diphosphate + 4-Hydroxybenzoate <=> 4-Hydroxy-3-polyprenylbenzoate + Diphosphate (R05000, EC 2.5.1.39). Catalysed by 4-hydroxybenzoate polyprenyltransferase: ubiA (MZO21_08680).
3. 4-Hydroxy-3-polyprenylbenzoate => 2-Polyprenylphenol. Reaction R04985. No gene is listed for this step.
4. 2-Polyprenylphenol => 2-Polyprenyl-6-hydroxyphenol. 2-Polyprenylphenol + NADPH + H+ + Oxygen <=> 2-Polyprenyl-6-hydroxyphenol + NADP+ + H2O (R08768, EC 1.14.13.240). Catalysed by 2-polyprenylphenol 6-hydroxylase: MZO21_04180.
5. 2-Polyprenyl-6-hydroxyphenol => 2-Polyprenyl-6-methoxyphenol. 2-Polyprenyl-6-hydroxyphenol + S-Adenosyl-L-methionine <=> 2-Polyprenyl-6-methoxyphenol + S-Adenosyl-L-homocysteine (R08769, EC 2.1.1.222). Catalysed by 2-polyprenyl-6-hydroxyphenyl methylase / 3-demethylubiquinone-9 3-methyltransferase: ubiG (MZO21_00210).
6. 2-Polyprenyl-6-methoxyphenol => 2-Methoxy-6-all-trans-polyprenyl-1,4-benzoquinol. 2-Polyprenyl-6-methoxyphenol + Oxygen <=> 2-Methoxy-6-all-trans-polyprenyl-1,4-benzoquinol + H2O (R12658, EC 1.14.13.-). Catalysed by 2-octaprenyl-6-methoxyphenol hydroxylase: ubiH (MZO21_04175).
7. 2-Methoxy-6-all-trans-polyprenyl-1,4-benzoquinol => 5-Methoxy-2-methyl-3-(all-trans-polyprenyl)benzene-1,4-diol. S-Adenosyl-L-methionine + 2-Methoxy-6-all-trans-polyprenyl-1,4-benzoquinol <=> S-Adenosyl-L-homocysteine + 5-Methoxy-2-methyl-3-(all-trans-polyprenyl)benzene-1,4-diol (R09737, EC 2.1.1.201). Catalysed by demethylmenaquinone methyltransferase / 2-methoxy-6-polyprenyl-1,4-benzoquinol methylase: ubiE (MZO21_11115).
8. 5-Methoxy-2-methyl-3-(all-trans-polyprenyl)benzene-1,4-diol => 3-Demethylubiquinol. 5-Methoxy-2-methyl-3-(all-trans-polyprenyl)benzene-1,4-diol + Reduced acceptor + Oxygen <=> 3-Demethylubiquinol + Acceptor + H2O (R12067, EC 1.14.99.60). Catalysed by 3-demethoxyubiquinol 3-hydroxylase: coq7 (MZO21_06710).
9. 3-Demethylubiquinol => Ubiquinol. S-Adenosyl-L-methionine + 3-Demethylubiquinol <=> S-Adenosyl-L-homocysteine + Ubiquinol (R12657, EC 2.1.1.64). Catalysed by 2-polyprenyl-6-hydroxyphenyl methylase / 3-demethylubiquinone-9 3-methyltransferase: ubiG.

Further reactions:
  Demethylmenaquinol => Menaquinol. Demethylmenaquinol + S-Adenosyl-L-methionine <=> Menaquinol + S-Adenosyl-L-homocysteine (R09736, EC 2.1.1.163). Catalysed by demethylmenaquinone methyltransferase / 2-methoxy-6-polyprenyl-1,4-benzoquinol methylase: ubiE.
  Phylloquinone => Phylloquinol. Phylloquinone + NADH + H+ <=> Phylloquinol + NAD+ (R03816, EC 1.6.5.2). Catalysed by NAD(P)H dehydrogenase (quinone): wrbA (MZO21_02105), MZO21_09150; NAD(P)H dehydrogenase (quinone): MZO21_05020.
  Links 2-Polyprenyl-3-methyl-6-methoxy-1,4-benzoquinone and 2-Polyprenyl-3-methyl-5-hydroxy-6-methoxy-1,4-benzoquinone. 2-Polyprenyl-3-methyl-6-methoxy-1,4-benzoquinone + Reduced acceptor + Oxygen <=> 2-Polyprenyl-3-methyl-5-hydroxy-6-methoxy-1,4-benzoquinone + Acceptor + H2O (R08775, EC 1.14.13.-). Catalysed by 3-demethoxyubiquinol 3-hydroxylase: coq7.
  Menaquinone => Menaquinol. Menaquinone + H+ + NADH <=> Menaquinol + NAD+ (R02964, EC 1.6.5.2). Catalysed by NAD(P)H dehydrogenase (quinone): wrbA, MZO21_09150; NAD(P)H dehydrogenase (quinone): MZO21_05020.
  2-Polyprenyl-6-methoxyphenol + Oxygen <=> 2-Polyprenyl-6-methoxy-1,4-benzoquinone + H2O (R08773, EC 1.14.13.-). Catalysed by 2-octaprenyl-6-methoxyphenol hydroxylase: ubiH.
  2-Polyprenyl-6-methoxy-1,4-benzoquinone + S-Adenosyl-L-methionine <=> 2-Polyprenyl-3-methyl-6-methoxy-1,4-benzoquinone + S-Adenosyl-L-homocysteine (R08774). Catalysed by demethylmenaquinone methyltransferase / 2-methoxy-6-polyprenyl-1,4-benzoquinol methylase: ubiE.
